Sucrose metabolism in Lactobacillus acidophilus NCFM

Class: Glycan biosynthesis. Proteins placed by automatic annotation (unreviewed entries).

Other members. Genes: scrB (LBA0400, G1UB52)
